# Non-homologous end-joining - Daphnia pulex (common water flea)
KEGG pathway dpx03450
Organism: Daphnia pulex (common water flea) (Eukaryotes > Animals > other Arthropods > Crustaceans)
The steps and any description are KEGG's general ones. This genome's genes are matched to them by orthology.
Class: Genetic Information Processing > Replication and repair

Genes
DAPPUDRAFT_40467: hypothetical protein [K10884]
DAPPUDRAFT_49525: hypothetical protein [K10887; EC 3.1.-.-]
DAPPUDRAFT_333161: hypothetical protein [K06642; EC 2.7.11.1]
DAPPUDRAFT_300508: hypothetical protein [K00977; EC 2.7.7.31]
DAPPUDRAFT_323605: hypothetical protein [K10777; EC 6.5.1.1]
DAPPUDRAFT_221227: hypothetical protein [K10980]
DAPPUDRAFT_322547: hypothetical protein [K10866; EC 3.6.-.-]
DAPPUDRAFT_188962: hypothetical protein [K10865]
DAPPUDRAFT_33887: hypothetical protein [K04799; EC 3.1.-.-]
DAPPUDRAFT_47502: hypothetical protein [K04799; EC 3.1.-.-]
